A KEGG organism pathway
Organism: Crassaminicella thermophila (Prokaryotes > Bacteria > Clostridia > Crassaminicella)
Derived from the reference map by orthology, which does not show that the pathway is active here.

Interactions and regulation (reference wiring, genes placed by orthology):
* Key: -> activation, -| inhibition, => induced expression, =| repressed expression, --- binding, -+- dissociation, ..> indirect effect, -/- lost interaction, ... state change.
* Orthophosphate is linked to FQB35_06045 [phoR] (relation type not given)
* FQB35_06045 [phoR] -> FQB35_06040 [phoB1] (phosphorylation)
* FQB35_11265 [cssR] => FQB35_10230 [degP]
* FQB35_15135 [vicK] -> FQB35_15140 [vicR]/FQB35_05315 [vicR] (phosphorylation)
* the complex of FQB35_07620 [cheA] + FQB35_00160 [mcp] group (FQB35_00160 [mcp], FQB35_00370 [mcp], FQB35_00745 [mcp], FQB35_01350 [mcp], FQB35_02660 [mcp], FQB35_02850 [mcp], FQB35_03835 [mcp], FQB35_04150 [mcp], FQB35_06525 [mcp], FQB35_10880 [mcp], FQB35_12070 [mcp], FQB35_12780 [mcp], FQB35_13940 [mcp], FQB35_14985 [mcp]) + FQB35_00365 [cheW]/FQB35_05820 [cheW]/FQB35_07615 [cheW] -> FQB35_07675 [cheY]; FQB35_07625 [cheB] (phosphorylation)
* FQB35_07625 [cheB] -| FQB35_00160 [mcp] group (demethylation)
* FQB35_07210 [cheR] -> FQB35_00160 [mcp] group (methylation)
* FQB35_02560 [lytS] -> FQB35_02565 [lytT] (phosphorylation)
* Pyruvate -> FQB35_00525 [pyrS]
* FQB35_00525 [pyrS] -> FQB35_00530 [pyrR] (phosphorylation)
* L-Glutamine is linked to FQB35_02535 [glnK]/FQB35_08415 [glnK]/FQB35_10965 [glnK] (relation type not given)
* FQB35_02535 [glnK]/FQB35_08415 [glnK]/FQB35_10965 [glnK] -> FQB35_02540 [glnL]/FQB35_08420 [glnL]/FQB35_10955 [glnL] (phosphorylation)
* flgM -| FQB35_07595 [fliA]

Genes:
* FQB35_06045: cell wall metabolism sensor histidine kinase WalK [K07636; EC 2.7.13.3]
* FQB35_06040: response regulator transcription factor [K07658]
* FQB35_06050: phosphate ABC transporter substrate-binding protein [K02040]
* FQB35_08505: phosphate ABC transporter substrate-binding protein [K02040]
* FQB35_11265: response regulator transcription factor [K07770]
* FQB35_10230: trypsin-like serine protease [K04771; EC 3.4.21.107]
* FQB35_02405: flagellin protein [K02406]
* FQB35_07595: FliA/WhiG family RNA polymerase sigma factor [K02405]
* FQB35_07700: motility protein A [K02556]
* FQB35_14225: response regulator transcription factor [K07775]
* FQB35_15135: cell wall metabolism sensor histidine kinase WalK [K07652; EC 2.7.13.3]
* FQB35_15140: response regulator transcription factor [K07668]
* dnaA (FQB35_00005): chromosomal replication initiator protein DnaA [K02313]
* FQB35_14220: cell wall metabolism sensor histidine kinase WalK [K18345; EC 2.7.13.3]
* FQB35_02935: response regulator [K11692]
* FQB35_01225: NAD-dependent malic enzyme [K00027; EC 1.1.1.38]
* FQB35_02940: NAD-dependent malic enzyme [K00027; EC 1.1.1.38]
* FQB35_02945: 2-hydroxycarboxylate transporter family protein [K11616]
* FQB35_02560: sensor histidine kinase [K07704; EC 2.7.13.3]
* FQB35_02565: response regulator transcription factor [K07705]
* FQB35_02030: accessory regulator AgrB [K07813]
* FQB35_02035: cyclic lactone autoinducer peptide [K07800]
* FQB35_00525: sensor histidine kinase [K27884; EC 2.7.13.3]
* FQB35_00530: response regulator transcription factor [K27885]
* csrA (FQB35_02400): carbon storage regulator CsrA [K03563]
* FQB35_05830: sensor histidine kinase [K07777; EC 2.7.13.3]
* FQB35_11620: P-II family nitrogen regulator [K04751]
* FQB35_11130: glutamine synthetase [K01915; EC 6.3.1.2]
* glnA (FQB35_11605): type I glutamate--ammonia ligase [K01915; EC 6.3.1.2]
* FQB35_03405: 3-oxoacid CoA-transferase subunit A [K01034; EC 2.8.3.8, 2.8.3.9]
* atoD (FQB35_13625): acetate CoA-transferase subunit alpha [K01034; EC 2.8.3.8, 2.8.3.9]
* FQB35_03410: CoA transferase subunit B [K01035; EC 2.8.3.8, 2.8.3.9]
* FQB35_13620: CoA transferase subunit B [K01035; EC 2.8.3.8, 2.8.3.9]
* FQB35_03400: TIGR00366 family protein [K02106]
* FQB35_13970: acetyl-CoA C-acetyltransferase [K00626; EC 2.3.1.9]
* rpoN (FQB35_05440): RNA polymerase factor sigma-54 [K03092]
* FQB35_07210: protein-glutamate O-methyltransferase CheR [K00575; EC 2.1.1.80]
* FQB35_00160: HAMP domain-containing protein [K03406]
* FQB35_00370: methyl-accepting chemotaxis protein [K03406]
* FQB35_00745: methyl-accepting chemotaxis protein [K03406]
* FQB35_01350: methyl-accepting chemotaxis protein [K03406]
* FQB35_02660: methyl-accepting chemotaxis protein [K03406]
* FQB35_02850: methyl-accepting chemotaxis protein [K03406]
* FQB35_03835: methyl-accepting chemotaxis protein [K03406]
* FQB35_04150: methyl-accepting chemotaxis protein [K03406]
* FQB35_06525: HAMP domain-containing protein [K03406]
* FQB35_10880: methyl-accepting chemotaxis protein [K03406]
* FQB35_12070: hypothetical protein [K03406]
* FQB35_12780: methyl-accepting chemotaxis protein [K03406]
* FQB35_13940: methyl-accepting chemotaxis protein [K03406]
* FQB35_14985: hypothetical protein [K03406]
* FQB35_00365: purine-binding chemotaxis protein CheW [K03408]
* FQB35_05820: purine-binding chemotaxis protein CheW [K03408]
* FQB35_07615: purine-binding chemotaxis protein CheW [K03408]
* FQB35_07620: chemotaxis protein CheA [K03407; EC 2.7.13.3]
* FQB35_07675: response regulator [K03413]
* FQB35_07625: chemotaxis response regulator protein-glutamate methylesterase [K03412; EC 3.1.1.61, 3.5.1.44]
* FQB35_03385: C4-dicarboxylate ABC transporter [K11688]
* FQB35_03375: TRAP transporter small permease [K11689]
* FQB35_03380: TRAP transporter large permease [K11690]
* FQB35_12400: Crp/Fnr family transcriptional regulator [K10914]
* FQB35_02535: ATP-binding protein [K07717; EC 2.7.13.3]
* FQB35_08415: sensor histidine kinase [K07717; EC 2.7.13.3]
* FQB35_10965: hypothetical protein [K07717; EC 2.7.13.3]
* FQB35_02540: response regulator [K07719]
* FQB35_08420: response regulator [K07719]
* FQB35_10955: response regulator [K07719]
* FQB35_13650: UDP-N-acetylglucosamine 2-epimerase (non-hydrolyzing) [K01791; EC 5.1.3.14]
* FQB35_13470: nucleotide sugar dehydrogenase [K02472; EC 1.1.1.336]
* flgM (FQB35_02370): flagellar biosynthesis anti-sigma factor FlgM [K02398]
* FQB35_02100: Crp/Fnr family transcriptional regulator [K10914]
* FQB35_05315: response regulator transcription factor [K07668]

Compounds on the reference map, across all species:
Oxygen; Orthophosphate; Pyruvate; L-Glutamate; D-Glucose; Manganese; Oxaloacetate; Zinc cation; Succinate; L-Aspartate; L-Glutamine; Copper; Nitrite; D-Glucose 6-phosphate; Fumarate; (S)-Malate; Citrate; Acetoacetate; CO; Potassium cation; Nitrate; Hydrogen; Nickel; Magnesium cation; Ubiquinone; Nitric oxide; L-Noradrenaline; Nitrogen; L-Adrenaline; Menaquinone; L-Fucose; Trimethylamine N-oxide; Bacitracin; Tetrathionate; (3R)-3-Hydroxydodecanoyl-[acyl-carrier protein]; 2-Demethylmenaquinone; Fe-enterobactin; Vancomycin; Lead; Polymyxin B; N-(3-(S)-Hydroxybutyryl)homoserine lactone; 3-Hydroxy-palmitic acid methyl ester; Ramoplanin A2; Colistin sulfate; Fe3+; AI-2; 3',5'-Cyclic diGMP; CAI-1; 12-Methyltetradecanoic acid; cis-11-Methyl-2-dodecenoic acid; AIP-1; CSP; AIP-2; AIP-3; AIP-4; AgrD1 peptide

The pathway described above: Two-component system - Crassaminicella thermophila
KEGG pathway crs02020
Class: Environmental Information Processing > Signal transduction

Two-component signal transduction systems enable bacteria to sense, respond, and adapt to changes in their environment or in their intracellular state. Each two-component system consists of a sensor protein-histidine kinase (HK) and a response regulator (RR). In the prototypical two-component pathway, the sensor HK phosphorylates its own conserved His residue in response to a signal(s) in the environment. Subsequently, the phosphoryl group of HK is transferred onto a specific Asp residue on the RR. The activated RR can then effect changes in cellular physiology, often by regulating gene expression. Two-component pathways thus often enable cells to sense and respond to stimuli by inducing changes in transcription.

Related pathways:
* Oxidative phosphorylation; Peptidoglycan biosynthesis; Nitrogen metabolism; Bacterial chemotaxis; Flagellar assembly; Bacterial secretion system
